Proline degradation in Marisediminicola antarctica ZS314

Genome GCF_009930795.1 (Actinomycetota); 2 of 2 orthologous groups present.

- AdhE, Succinate-semialdehyde dehydrogenase (COG1012; EC 1.2.1.16): BHD05_RS00320 (WP_202614249.1, 488 aa), BHD05_RS01500 (WP_161884858.1, 1156 aa), BHD05_RS01730 (WP_236966612.1, 489 aa), BHD05_RS04455 (WP_161885364.1, 498 aa), BHD05_RS05185 (WP_161885488.1, 503 aa), BHD05_RS05200 (WP_161885491.1, 498 aa), BHD05_RS06720 (WP_161885742.1, 495 aa), BHD05_RS06755 (WP_161885749.1, 514 aa), BHD05_RS06930 (WP_161885781.1, 516 aa), BHD05_RS07125 (WP_161885814.1, 456 aa), BHD05_RS07175 (WP_236966698.1, 459 aa), BHD05_RS07205 (WP_257792102.1, 499 aa), BHD05_RS07245 (WP_161885835.1, 582 aa), BHD05_RS08460 (WP_161886043.1, 478 aa), BHD05_RS09785 (WP_161886260.1, 507 aa), BHD05_RS13365 (WP_202614225.1, 521 aa), BHD05_RS13415 (WP_161886871.1, 492 aa), BHD05_RS13740 (WP_161886926.1, 284 aa), BHD05_RS13745 (WP_161886927.1, 491 aa), BHD05_RS14555 (WP_161887070.1, 505 aa), BHD05_RS14950 (WP_161887133.1, 458 aa), BHD05_RS15160 (WP_161887170.1, 454 aa)
- PutA, Proline dehydrogenase (COG0506; EC 1.5.5.2): BHD05_RS01500 (WP_161884858.1, 1156 aa)
